Pathway: Exopolysaccharide biosynthesis - Corynebacterium suedekumii
KEGG pathway csue00543
Organism: Corynebacterium suedekumii (Prokaryotes > Bacteria > Actinomycetota > Corynebacterium)
Projected from a reference pathway through KEGG orthologs, so not all of it need apply to this organism.
Only part of this genome's gene assignments is listed here.
Class: Metabolism > Glycan biosynthesis and metabolism

Extracellular polysaccharides or exopolysaccharides (EPS) are diverse macromolecules synthesized by microorganisms and secreted into the surrounding environment. Major parts of biofilms for bacterial communities are formed by exopolysaccharides, such as colonic acid, alginate, Psl polysaccharide, poly-N-acetyl-glucosamine and vibrio polysaccharide. Other examples of EPSs include amylovoran and stewartan in plant-pathogenic bacteria, as well as industrially used xanthan.

Genes:
* cysE (QP029_01310): serine O-acetyltransferase [K00640; EC 2.3.1.30]
* QP029_09725: MraY family glycosyltransferase [K02851; EC 2.7.8.33, 2.7.8.35]
